A KEGG organism pathway
Organism: Xanthomonas euvesicatoria pv. citrumelo F1 (Prokaryotes > Bacteria > other Gammaproteobacteria > Xanthomonas)
Derived from the reference map by orthology, which does not show that the pathway is active here.

Genes:
- XACM_1291: beta-galactosidase [K01190; EC 3.2.1.23]
- XACM_4123: beta-galactosidase [K01190; EC 3.2.1.23]
- nahA (XACM_2995): beta-hexosaminidase [K12373; EC 3.2.1.52]
- manB (XACM_2996): beta-mannosidase [K01192; EC 3.2.1.25]
- XACM_1289: Alpha-L-fucosidase [K01206; EC 3.2.1.51]
- fucA1 (XACM_2993): alpha-L-fucosidase [K01206; EC 3.2.1.51]
- XACM_1797: hypothetical protein [K15923; EC 3.2.1.51]
- XACM_3009: asparaginase [K01444; EC 3.5.1.26]
- XACM_1146: O-glycosyl hydrolase [K01201; EC 3.2.1.45]

Name of this pathway: Other glycan degradation - Xanthomonas euvesicatoria pv. citrumelo F1
KEGG pathway xax00511
Class: Metabolism > Glycan biosynthesis and metabolism
